Lipid metabolism > lipid degradation > phospholipase activities > phospholipase C activities > phospholipase C (nPLC)
Eucalyptus grandis, MapMan bin assignment (PLAZA 5.0)

Identifier: 5.7.2.3.1
Parent bin: Lipid metabolism > lipid degradation > phospholipase activities > phospholipase C activities

Genes assigned to this bin (9):
LOC104441257, LOC104432652, LOC104416751, LOC104421465, LOC104444546, Eucgr.L01504, Eucgr.L01820, LOC104426151, LOC104421467
